IMP biosynthesis via de novo pathway in Gracilibacillus salitolerans

Class: Purine metabolism. Proteins placed by automatic annotation (unreviewed entries).

Sub-pathway: IMP from 5-formamido-1-(5-phospho-D-ribosyl)imidazole-4-carboxamide
Step 1 of 1: IMP cyclohydrolase (EC 3.5.4.10); phosphoribosylaminoimidazolecarboxamide formyltransferase (EC 2.1.2.3). Genes: purH (GI584_03985, A0A5Q2TIL1)
  IMP + H2O = 5-formamido-1-(5-phospho-D-ribosyl)imidazole-4-carboxamide [RHEA:18445]
  (6R)-10-formyltetrahydrofolate + 5-amino-1-(5-phospho-beta-D-ribosyl)imidazole-4-carboxamide = 5-formamido-1-(5-phospho-D-ribosyl)imidazole-4-carboxamide + (6S)-5,6,7,8-tetrahydrofolate [RHEA:22192]

Sub-pathway: N(1)-(5-phospho-D-ribosyl)glycinamide from 5-phospho-alpha-D-ribose 1-diphosphate
Step 1 of 2: amidophosphoribosyltransferase (EC 2.4.2.14). Genes: purF (GI584_03970, A0A5Q2TEZ4)
  5-phospho-beta-D-ribosylamine + L-glutamate + diphosphate = 5-phospho-alpha-D-ribose 1-diphosphate + L-glutamine + H2O [RHEA:14905]
Step 2 of 2: phosphoribosylamine--glycine ligase (EC 6.3.4.13). Genes: purD (GI584_03990, A0A5Q2TEP2)
  5-phospho-beta-D-ribosylamine + glycine + ATP = N(1)-(5-phospho-beta-D-ribosyl)glycinamide + ADP + phosphate + H(+) [RHEA:17453]

Sub-pathway: N(2)-formyl-N(1)-(5-phospho-D-ribosyl)glycinamide from N(1)-(5-phospho-D-ribosyl)glycinamide (10-formyl THF route)
Step 1 of 1: phosphoribosylglycinamide formyltransferase 1 (EC 2.1.2.2). Genes: purN (GI584_03980, A0A5Q2TGB0)
  N(1)-(5-phospho-beta-D-ribosyl)glycinamide + (6R)-10-formyltetrahydrofolate = N(2)-formyl-N(1)-(5-phospho-beta-D-ribosyl)glycinamide + (6S)-5,6,7,8-tetrahydrofolate + H(+) [RHEA:15053]

Sub-pathway: 5-amino-1-(5-phospho-D-ribosyl)imidazole from N(2)-formyl-N(1)-(5-phospho-D-ribosyl)glycinamide
Step 1 of 2: phosphoribosylformylglycinamidine synthase (EC 6.3.5.3). Genes: purL (GI584_03965, A0A5Q2TEN8), purS (GI584_03955, A0A5Q2TGI3)
  N(2)-formyl-N(1)-(5-phospho-beta-D-ribosyl)glycinamide + L-glutamine + ATP + H2O = 2-formamido-N(1)-(5-O-phospho-beta-D-ribosyl)acetamidine + L-glutamate + ADP + phosphate + H(+) [RHEA:17129]
Step 1 of 2: phosphoribosylformylglycinamidine synthase (EC 6.3.5.3); glutaminase (EC 3.5.1.2). Genes: purQ (GI584_03960, A0A5Q2TGU2)
  N(2)-formyl-N(1)-(5-phospho-beta-D-ribosyl)glycinamide + L-glutamine + ATP + H2O = 2-formamido-N(1)-(5-O-phospho-beta-D-ribosyl)acetamidine + L-glutamate + ADP + phosphate + H(+) [RHEA:17129]
  L-glutamine + H2O = L-glutamate + NH4(+) [RHEA:15889]
Step 2 of 2: phosphoribosylformylglycinamidine cyclo-ligase (EC 6.3.3.1). Genes: purM (GI584_03975, A0A5Q2TF16)
  2-formamido-N(1)-(5-O-phospho-beta-D-ribosyl)acetamidine + ATP = 5-amino-1-(5-phospho-beta-D-ribosyl)imidazole + ADP + phosphate + H(+) [RHEA:23032]

Sub-pathway: 5-amino-1-(5-phospho-D-ribosyl)imidazole-4-carboxylate from 5-amino-1-(5-phospho-D-ribosyl)imidazole (N5-CAIR route)
Step 1 of 2: 5-(carboxyamino)imidazole ribonucleotide synthase (EC 6.3.4.18). Genes: purK (GI584_03940, A0A5Q2TEN3)
  5-amino-1-(5-phospho-beta-D-ribosyl)imidazole + hydrogencarbonate + ATP = 5-carboxyamino-1-(5-phospho-D-ribosyl)imidazole + ADP + phosphate + 2 H(+) [RHEA:19317]
Step 2 of 2: 5-(carboxyamino)imidazole ribonucleotide mutase (EC 5.4.99.18). Genes: purE (GI584_03935, A0A5Q2TIJ6)
  5-carboxyamino-1-(5-phospho-D-ribosyl)imidazole + H(+) = 5-amino-1-(5-phospho-D-ribosyl)imidazole-4-carboxylate [RHEA:13193]

Sub-pathway: 5-amino-1-(5-phospho-D-ribosyl)imidazole-4-carboxamide from 5-amino-1-(5-phospho-D-ribosyl)imidazole-4-carboxylate
Step 1 of 2: phosphoribosylaminoimidazolesuccinocarboxamide synthase (EC 6.3.2.6). Genes: purC (GI584_03950, A0A5Q2TGI6)
  5-amino-1-(5-phospho-D-ribosyl)imidazole-4-carboxylate + L-aspartate + ATP = (2S)-2-[5-amino-1-(5-phospho-beta-D-ribosyl)imidazole-4-carboxamido]succinate + ADP + phosphate + 2 H(+) [RHEA:22628]
Step 2 of 2: adenylosuccinate lyase (EC 4.3.2.2). Genes: purB (GI584_03945, A0A5Q2TH34)
  (2S)-2-[5-amino-1-(5-phospho-beta-D-ribosyl)imidazole-4-carboxamido]succinate = 5-amino-1-(5-phospho-beta-D-ribosyl)imidazole-4-carboxamide + fumarate [RHEA:23920]
  N(6)-(1,2-dicarboxyethyl)-AMP = fumarate + AMP [RHEA:16853]

Sub-pathway: formate from 10-formyl-5,6,7,8-tetrahydrofolate
Step 1 of 1: formyltetrahydrofolate deformylase (EC 3.5.1.10). Genes: purU (GI584_22095, A0A5Q2TR68)
  (6R)-10-formyltetrahydrofolate + H2O = (6S)-5,6,7,8-tetrahydrofolate + formate + H(+) [RHEA:19833]
